Dopamine biosynthesis in Drosophila melanogaster

Class: Catecholamine biosynthesis. Proteins placed by automatic annotation (unreviewed entries).

Other members. Genes: ple (CG10118, B5X0J4)
